Chorismate biosynthesis in Mycobacterium tuberculosis variant bovis AF2122/97

Class: Metabolic intermediate biosynthesis. Proteins placed by automatic annotation (unreviewed entries).

Sub-pathway: chorismate from D-erythrose 4-phosphate and phosphoenolpyruvate
Step 1 of 7: 3-deoxy-7-phosphoheptulonate synthase (EC 2.5.1.54). Genes: aroG (BQ2027_MB2200C, A0A1R3Y0C5)
  D-erythrose 4-phosphate + phosphoenolpyruvate + H2O = 7-phospho-2-dehydro-3-deoxy-D-arabino-heptonate + phosphate [RHEA:14717]
